Chromatin organisation > DNA methylation > RNA-directed DNA methylation (RdDM) pathway > de novo DNA methylase (DRM)
Spirodela polyrhiza, MapMan bin assignment (MapMan store resource 545)

Identifier: 12.5.1.10
Parent bin: Chromatin organisation > DNA methylation > RNA-directed DNA methylation (RdDM) pathway

Genes assigned to this bin (1):
- spipo19g0015000
